# Lysosome - Aestuariibaculum sp. YM273
KEGG pathway aest04142
Organism: Aestuariibaculum sp. YM273 (Prokaryotes > Bacteria > Bacteroidota > Aestuariibaculum)
The steps and any description are KEGG's general ones. This genome's genes are matched to them by orthology.
Class: Cellular Processes > Transport and catabolism

[Genes]
RBH94_14000: formylglycine-generating enzyme family protein [K13444; EC 1.8.3.7]
RBH94_07870: alpha-L-fucosidase [K01206; EC 3.2.1.51]
RBH94_14025: alpha-L-fucosidase [K01206; EC 3.2.1.51]
RBH94_14035: alpha-L-fucosidase [K01206; EC 3.2.1.51]
RBH94_14100: alpha-L-fucosidase [K01206; EC 3.2.1.51]
RBH94_03890: beta-N-acetylhexosaminidase [K12373; EC 3.2.1.52]
RBH94_04910: family 20 glycosylhydrolase [K12373; EC 3.2.1.52]
RBH94_08705: beta-N-acetylhexosaminidase [K12373; EC 3.2.1.52]
RBH94_14040: family 20 glycosylhydrolase [K12373; EC 3.2.1.52]
RBH94_14045: N(4)-(beta-N-acetylglucosaminyl)-L-asparaginase [K01444; EC 3.5.1.26]
